Phytohormone action > signalling peptides > NCRP (non-cysteine-rich-peptide) category > CLE-peptide activity
Zoysia japonica ssp. nagirizaki, MapMan bin assignment (PLAZA 5.0)

Identifier: 11.10.1.10
Parent bin: Phytohormone action > signalling peptides > NCRP (non-cysteine-rich-peptide) category
Child terms with annotated genes: Phytohormone action > signalling peptides > NCRP (non-cysteine-rich-peptide) category > CLE-peptide activity > CLE-precursor polypeptide (33)

Phytohormone action > signalling peptides > NCRP (non-cysteine-rich-peptide) category > CLE-peptide activity > CLE-precursor polypeptide (33):
- Zjn_sc00004.1.g05330.1.am.mk
- Zjn_sc00004.1.g12390.1.am.mk
- Zjn_sc00008.1.g07910.1.am.mk
- Zjn_sc00008.1.g07930.1.am.mk
- Zjn_sc00009.1.g11620.1.sm.mk
- Zjn_sc00009.1.g12060.1.am.mk
- Zjn_sc00011.1.g02310.1.am.mk
- Zjn_sc00011.1.g05490.1.sm.mk
- Zjn_sc00013.1.g00770.1.am.mk
- Zjn_sc00014.1.g07610.1.sm.mk
- Zjn_sc00018.1.g00500.1.sm.mk
- Zjn_sc00018.1.g00510.1.sm.mk
- Zjn_sc00018.1.g00520.1.am.mk
- Zjn_sc00027.1.g04540.1.am.mk
- Zjn_sc00027.1.g04650.1.am.mk
- Zjn_sc00027.1.g04660.1.sm.mk
- Zjn_sc00027.1.g04730.1.am.mk
- Zjn_sc00027.1.g04740.1.sm.mk
- Zjn_sc00027.1.g04770.1.sm.mk
- Zjn_sc00027.1.g04780.1.sm.mk
- Zjn_sc00027.1.g05440.1.sm.mk
- Zjn_sc00029.1.g01720.1.sm.mk
- Zjn_sc00029.1.g06260.1.am.mk
- Zjn_sc00037.1.g04500.1.am.mk
- Zjn_sc00038.1.g03150.1.am.mk
- Zjn_sc00040.1.g00030.1.am.mk
- Zjn_sc00049.1.g00930.1.sm.mk
- Zjn_sc00056.1.g03220.1.sm.mk
- Zjn_sc00068.1.g01980.1.am.mk
- Zjn_sc00086.1.g00910.1.sm.mk
- Zjn_sc00125.1.g00210.1.am.mk
- Zjn_sc00147.1.g00220.1.sm.mk
- Zjn_sc01181.1.g00010.1.am.mk
